Organism: Acer truncatum
Source: MapMan bin assignment (PLAZA 5.0)

Protein kinase (2):
Atru.chr5.2893, Atru.chr7.2045

Protein kinase (5):
Atru.chr7.1334, Atru.chr2.1378, Atru.chr7.2062, Atru.chr1.3515, Atru.chr3.2222

Protein kinase (1):
Atru.chr12.1555

MapMan bin: Chromatin organisation > post-translational histone modification > histone phosphorylation
Identifier: 12.3.5
Parent bin: Chromatin organisation > post-translational histone modification
Child terms with annotated genes: Chromatin organisation > post-translational histone modification > histone phosphorylation > protein kinase (AURORA) (2); Chromatin organisation > post-translational histone modification > histone phosphorylation > protein kinase (MLK) (5); Chromatin organisation > post-translational histone modification > histone phosphorylation > protein kinase (Haspin) (1)
